Organism: Shouchella lonarensis. Proteins placed by automatic annotation (unreviewed entries).

Member: UDP-N-acetylglucosamine diphosphorylase (EC 2.7.7.23); glucosamine-1-phosphate N-acetyltransferase (EC 2.3.1.157). Genes: glmU (SAMN05421737_11415, A0A1G6NZ12)
  N-acetyl-alpha-D-glucosamine 1-phosphate + UTP + H(+) = UDP-N-acetyl-alpha-D-glucosamine + diphosphate [RHEA:13509]
  alpha-D-glucosamine 1-phosphate + acetyl-CoA = N-acetyl-alpha-D-glucosamine 1-phosphate + CoA + H(+) [RHEA:13725]

Pathway: LPS lipid A biosynthesis (bacterial outer membrane biogenesis) in Shouchella lonarensis.
